A KEGG organism pathway
Organism: Chiloscyllium punctatum (brownbanded bambooshark) (Eukaryotes > Animals > other Vertebrates > Cartilaginous fishes)
The steps and any description are KEGG's general ones. This genome's genes are matched to them by orthology.

[Interactions and regulation (reference wiring, genes placed by orthology)]
  Ultra-long-chain omega-hydroxy fatty acid binds 140471109 [KRT2] group (140471109 [KRT2], 140471121 [KRT2], 140471296 [KRT2], 140471297 [KRT2], 140471298 [KRT2], 140471300 [KRT2], 140471301 [KRT2], 140471302 [KRT2], 140471354 [KRT2], 140482498 [KRT2]).

[Genes]
  sptlc2a (140476095): serine palmitoyltransferase [K00654; EC 2.3.1.50]
  sptlc3 (140483320): serine palmitoyltransferase [K00654; EC 2.3.1.50]
  sptlc1 (140487210): serine palmitoyltransferase [K00654; EC 2.3.1.50]
  ugcg (140488293): ceramide glucosyltransferase [K00720; EC 2.4.1.80]
  gba1 (140453978): glucosylceramidase [K01201; EC 3.2.1.45]
  furina (140458387): furin [K01349; EC 3.4.21.75]
  padi2 (140487109): protein-arginine deiminase [K01481; EC 3.5.3.15]
  140458862: uncharacterized protein isoform X1 [K03456]
  ppp2r2aa (140459659): serine/threonine-protein phosphatase 2A regulatory subunit B [K04354]
  ppp2r2d (140463535): serine/threonine-protein phosphatase 2A regulatory subunit B [K04354]
  140485661: serine/threonine-protein phosphatase 2A regulatory subunit B [K04354]
  140492212: serine/threonine-protein phosphatase 2A regulatory subunit B [K04354]
  ppp2cb (140485613): serine/threonine-protein phosphatase 2A catalytic subunit [K04382; EC 3.1.3.16]
  140492021: serine/threonine-protein phosphatase 2A catalytic subunit [K04382; EC 3.1.3.16]
  140464199: caspase 14 [K04401; EC 3.4.22.-]
  kdsr (140480362): 3-dehydrosphinganine reductase [K04708; EC 1.1.1.102]
  tjp1a (140458344): (RefSeq) tight junction protein 1 isoform X1 [K05701]
  140453734: claudin-7-like [K06087]
  140453735: claudin-4-like [K06087]
  140454987: claudin-4-like [K06087]
  cldn12 (140471201): (RefSeq) claudin-12 [K06087]
  140471655: claudin-6-like [K06087]
  140478642: claudin-16-like [K06087]
  140478790: claudin-11-like [K06087]
  140478798: claudin-1-like [K06087]
  140479126: claudin-15-like isoform X1 [K06087]
  140479130: claudin-18-like [K06087]
  cldn10a (140481014): (RefSeq) claudin-10a [K06087]
  140485890: claudin-34-like [K06087]
  140485901: claudin-8-like [K06087]
  140485926: claudin-14-like [K06087]
  140485995: putative claudin-24 [K06087]
  140486852: claudin-16-like [K06087]
  140487142: claudin-19-like isoform X1 [K06087]
  cldn5a (140487835): (RefSeq) claudin 5a [K06087]
  140490902: claudin-23-like [K06087]
  140491382: claudin-4-like [K06087]
  140491384: claudin-4-like [K06087]
  140491385: claudin-4-like [K06087]
  140491387: claudin-4-like [K06087]
  140492592: claudin-15-like [K06087]
  140492629: claudin-7-like [K06087]
  140495661: claudin-2-like [K06087]
  140495885: claudin-2-like [K06087]
  oclnb (140483697): occludin [K06088]
  140481614: uncharacterized protein [K06237]
  lama5 (140462923): laminin, alpha 3/5 [K06240]
  140476847: laminin, alpha 3/5 [K06240]
  lamb3 (140467345): laminin, beta 3 [K06244]
  140482187: integrin alpha-6-like isoform X1 [K06485]
  itgb4 (140463794): (RefSeq) integrin beta-4 isoform X1 [K06525]
  140476861: desmocollin 1 [K07600]
  140463395: collagen type XVII alpha [K07603]
  140465628: keratin, type I cytoskeletal 19-like [K07604]
  140465631: keratin, type I cytoskeletal 19-like [K07604]
  140467998: keratin, type I cytoskeletal 19-like [K07604]
  140468000: keratin, type I cytoskeletal 18-like isoform X1 [K07604]
  140468140: keratin, type I cytoskeletal 18-like [K07604]
  140469339: keratin, type I cytoskeletal 18 isoform X1 [K07604]
  140471303: keratin, type I cytoskeletal 18-like [K07604]
  140482497: keratin, type I cytoskeletal 18-like [K07604]
  140471109: keratin, type II cytoskeletal 8-like [K07605]
  140471121: keratin, type II cytoskeletal 8-like [K07605]
  140471296: keratin, type II cytoskeletal 8-like [K07605]
  140471297: keratin, type II cytoskeletal 8-like [K07605]
  140471298: keratin, type II cytoskeletal 8-like [K07605]
  140471300: keratin, type II cytoskeletal 8-like [K07605]
  140471301: keratin, type II cytoskeletal 8-like [K07605]
  140471302: keratin, type II cytoskeletal 8-like [K07605]
  140471354: keratin, type II cytoskeletal 8-like [K07605]
  140482498: keratin, type II cytoskeletal 8-like [K07605]
  slc27a1a (140468156): solute carrier family 27 (fatty acid transporter), member 1/4 [K08745; EC 6.2.1.-]
  slc27a4 (140469357): solute carrier family 27 (fatty acid transporter), member 1/4 [K08745; EC 6.2.1.-]
  140481335: junction plakoglobin-like [K10056]
  elovl4a (140458751): elongation of very long chain fatty acids protein 4 [K10249; EC 2.3.1.199]
  elovl8b (140479970): elongation of very long chain fatty acids protein 4 [K10249; EC 2.3.1.199]
  140484682: elongation of very long chain fatty acids protein 4 [K10249; EC 2.3.1.199]
  dspa (140477245): (RefSeq) desmoplakin-A isoform X1 [K10381]
  dst (140463953): (RefSeq) dystonin isoform X1 [K10382]
  evpla (140463824): (RefSeq) envoplakin a [K10383]
  ppl (140464661): (RefSeq) periplakin [K10386]
  140467140: plakophilin-1-like [K10387]
  140480941: LOW QUALITY PROTEIN: plectin-like [K10388]
  ppp2r3c (140476374): serine/threonine-protein phosphatase 2A regulatory subunit B'' [K11583]
  ppp2r3a (140479067): serine/threonine-protein phosphatase 2A regulatory subunit B'' [K11583]
  ppp2r3b (140481163): serine/threonine-protein phosphatase 2A regulatory subunit B'' [K11583]
  ppp2r5d (140455727): serine/threonine-protein phosphatase 2A regulatory subunit B' [K11584]
  140476171: serine/threonine-protein phosphatase 2A regulatory subunit B' [K11584]
  ppp2r5ca (140476230): serine/threonine-protein phosphatase 2A regulatory subunit B' [K11584]
  ppp2r5a (140482997): serine/threonine-protein phosphatase 2A regulatory subunit B' [K11584]
  140457924: plakophilin 2 [K12642]
  abhd5a (140477309): abhydrolase domain-containing protein 5 [K13699; EC 2.3.1.51]
  col7a1 (140483590): collagen type VII alpha [K16628]
  gba2 (140478796): non-lysosomal glucosylceramidase [K17108; EC 3.2.1.45]
  140494832: protein S100-A10 [K17274]
  140492659: hydroperoxy icosatetraenoate dehydratase/isomerase [K18684; EC 4.2.1.152, 5.4.4.7]
  140494826: protein S100-A2 [K23759]
  140487121: kazrin [K28344]
  140493484: plakophilin 3 [K28841]

This pathway is Cornified envelope formation - Chiloscyllium punctatum (brownbanded bambooshark).
KEGG pathway cpun04382
Class: Organismal Systems > Development and regeneration
